A KEGG organism pathway
Organism: Rhodococcus antarcticus (Prokaryotes > Bacteria > Actinomycetota > Rhodococcus)
The steps and any description are KEGG's general ones. This genome's genes are matched to them by orthology.

Interactions and regulation (reference wiring, genes placed by orthology):
  beta-Lactam antibiotics inhibits RHODO2019_09840 [ftsI].
  beta-Lactam antibiotics indirectly activates RHODO2019_04750 [oppA] group (RHODO2019_04750 [oppA], RHODO2019_04755 [oppB], RHODO2019_04760 [oppC], RHODO2019_04765 [oppD], RHODO2019_04770 [oppF]).
  beta-Lactam antibiotics activates RHODO2019_08245 [blaR1].
  RHODO2019_08245 [blaR1] inhibits RHODO2019_08240 [blaI].
  RHODO2019_04750 [oppA] group indirectly activates RHODO2019_16200 [nagZ].
  RHODO2019_16200 [nagZ] indirectly inhibits RHODO2019_08240 [blaI].

Genes:
  RHODO2019_16200: hypothetical protein [K01207; EC 3.2.1.52]
  RHODO2019_04750: ABC transporter substrate-binding protein [K15580]
  RHODO2019_04755: ABC transporter permease [K15581]
  RHODO2019_04760: ABC transporter permease [K15582]
  RHODO2019_04765: ABC transporter ATP-binding protein [K15583]
  RHODO2019_04770: dipeptide ABC transporter ATP-binding protein [K10823]
  RHODO2019_08245: M56 family metallopeptidase [K02172]
  RHODO2019_08240: BlaI/MecI/CopY family transcriptional regulator [K02171]
  RHODO2019_09840: penicillin-binding protein 2 [K03587; EC 3.4.16.4]

The pathway described above: beta-Lactam resistance - Rhodococcus antarcticus
KEGG pathway rant01501
Class: Human Diseases > Drug resistance: antimicrobial
